Fructose and mannose metabolism - Corynebacterium occultum
KEGG pathway cok00051
Organism: Corynebacterium occultum (Prokaryotes > Bacteria > Actinomycetota > Corynebacterium)
Projected from a reference pathway through KEGG orthologs, so not all of it need apply to this organism.
Class: Metabolism > Carbohydrate metabolism

## GDP-Man biosynthesis, Fru-6P => GDP-Man (module M01000, complete in this genome)
Step 1: D-Fructose 6-phosphate <=> D-Mannose 6-phosphate. D-Mannose 6-phosphate <=> D-Fructose 6-phosphate (R00772, EC 5.3.1.8). Catalysed by mannose-6-phosphate isomerase: manA (COCCU_03350).
Step 2: D-Mannose 6-phosphate <=> D-Mannose 1-phosphate (R01818, EC 5.4.2.8). Catalysed by phosphomannomutase: algC (COCCU_03340).
Step 3: D-Mannose 1-phosphate => GDP-mannose. GTP + D-Mannose 1-phosphate <=> Diphosphate + GDP-mannose (R00885, EC 2.7.7.13). Catalysed by mannose-1-phosphate guanylyltransferase: hddC (COCCU_03320).

## Further reactions
D-Fructose 6-phosphate => D-Fructose 1,6-bisphosphate. ATP + D-Fructose 6-phosphate <=> ADP + D-Fructose 1,6-bisphosphate (R00756, EC 2.7.1.11). Catalysed by ATP-dependent phosphofructokinase / diphosphate-dependent phosphofructokinase: pfkA (COCCU_06010).
D-Fructose 1,6-bisphosphate => D-Fructose 6-phosphate. D-Fructose 1,6-bisphosphate + H2O <=> D-Fructose 6-phosphate + Orthophosphate (R00762, EC 3.1.3.11). Catalysed by fructose-1,6-bisphosphatase II: glpX (COCCU_04700).
D-Fructose 6-phosphate <=> D-Fructose 1,6-bisphosphate. Diphosphate + D-Fructose 6-phosphate <=> Orthophosphate + D-Fructose 1,6-bisphosphate (R00764, EC 2.7.1.90). Catalysed by ATP-dependent phosphofructokinase / diphosphate-dependent phosphofructokinase: pfkA.
D-Fructose 1,6-bisphosphate <=> D-Glyceraldehyde 3-phosphate. D-Fructose 1,6-bisphosphate <=> Glycerone phosphate + D-Glyceraldehyde 3-phosphate (R01068, EC 4.1.2.13). Catalysed by fructose-bisphosphate aldolase, class II: fba (COCCU_12445).
D-Glyceraldehyde 3-phosphate <=> Glycerone phosphate (R01015, EC 5.3.1.1). Catalysed by triosephosphate isomerase (TIM): tpiA (COCCU_07725).
D-Fructose 1-phosphate <=> Glycerone phosphate + D-Glyceraldehyde (R02568, EC 4.1.2.13). Catalysed by fructose-bisphosphate aldolase, class II: fba.
D-Fructose 1-phosphate => D-Fructose 1,6-bisphosphate. ATP + D-Fructose 1-phosphate <=> ADP + D-Fructose 1,6-bisphosphate (R13203, EC 2.7.1.56). Catalysed by 1-phosphofructokinase: pfkB (COCCU_08450).
D-Fructose => D-Fructose 1-phosphate. Protein N(pi)-phospho-L-histidine + D-Fructose <=> Protein histidine + D-Fructose 1-phosphate (R03232, EC 2.7.1.202). Catalysed by fructose PTS system EIIBC or EIIC component: fruA (COCCU_08455).
D-Allose 6-phosphate <=> D-Allulose 6-phosphate (R09030, EC 5.3.1.6). Catalysed by ribose 5-phosphate isomerase B: rpiB (COCCU_10825).

## Modules complete in this genome
GDP-Man biosynthesis, Fru-6P => GDP-Man (M01000)
